A KEGG organism pathway
Organism: Pteronotus mesoamericanus (Parnell's mustached bat) (Eukaryotes > Animals > Mammals > Chiroptera)
Projected from a reference pathway through KEGG orthologs, so not all of it need apply to this organism.

## Interactions and regulation (reference wiring, genes placed by orthology)
  ABL1/BCR activates GRB2 and STAT5A/129086955 [STAT5B].
  ABL1/BCR activates the complex of CRK/CRKL + CBL and SHC1 group (SHC1, SHC2, SHC3, SHC4) by phosphorylation.
  ABL1/BCR acts indirectly on MYC.
  The complex of CRK/CRKL + CBL activates PIK3CD group (PIK3CD, PIK3CA, PIK3CB, PIK3R3, PIK3R1, PIK3R2).
  PIK3CD group is linked to AKT1/AKT3/AKT2 via Phosphatidylinositol-3,4,5-trisphosphate.
  AKT1/AKT3/AKT2 activates CHUK/IKBKB/IKBKG and MDM2 by phosphorylation.
  AKT1/AKT3/AKT2 inhibits BAD and CDKN1B by phosphorylation.
  BAD inhibits BCL2L1.
  CHUK/IKBKB/IKBKG phosphorylates NFKBIA.
  MDM2 inhibits TP53.
  GRB2 activates GAB2 and SOS1/129064134 [SOS].
  GAB2 activates PIK3CD group and PTPN11.
  SOS1/129064134 [SOS] activates HRAS/KRAS/NRAS.
  HRAS/KRAS/NRAS activates BRAF/RAF1/ARAF.
  BRAF/RAF1/ARAF activates MAP2K1/MAP2K2 by phosphorylation.
  MAP2K1/MAP2K2 activates MAPK3/MAPK1 by phosphorylation.
  STAT5A/129086955 [STAT5B] induces expression of BCL2L1.
  NFKB1/RELA dissociates from NFKBIA.
  TP53 induces expression of CDKN1A.
  CDKN1A inhibits the complex of CDK4/CDK6 + CCND1.
  The complex of CDK4/CDK6 + CCND1 phosphorylates RB1.
  TP53 has lost its interaction with CDKN1A, GADD45A/GADD45B/GADD45G, BAX, BAK1, DDB2 and POLK.
  E2F1/E2F2/E2F3 dissociates from RB1.
  TGFB1/TGFB2/TGFB3 activates the complex of TGFBR2 + TGFBR1.
  The complex of TGFBR2 + TGFBR1 activates SMAD3 by phosphorylation.
  SMAD4 binds SMAD3.
  MECOM activates the complex of HDAC2/HDAC1 + CTBP2/CTBP1.
  MECOM/RUNX1 activates the complex of HDAC2/HDAC1 + CTBP2/CTBP1.

## Genes
  PIK3CD (129075675): phosphatidylinositol 4,5-bisphosphate 3-kinase catalytic subunit delta isoform isoform X1 [K00922; EC 2.7.1.153]
  PIK3CA (129076577): phosphatidylinositol 4,5-bisphosphate 3-kinase catalytic subunit alpha isoform [K00922; EC 2.7.1.153]
  PIK3CB (129088291): phosphatidylinositol 4,5-bisphosphate 3-kinase catalytic subunit beta isoform [K00922; EC 2.7.1.153]
  CDK4 (129075823): cyclin-dependent kinase 4 [K02089; EC 2.7.11.22]
  CDK6 (129063507): cyclin-dependent kinase 6 [K02091; EC 2.7.11.22]
  BAD (129068612): bcl2-associated agonist of cell death [K02158]
  BAX (129082924): apoptosis regulator BAX [K02159]
  NFKB1 (129085322): nuclear factor NF-kappa-B p105 subunit isoform X1 [K02580]
  PIK3R3 (129069407): phosphatidylinositol 3-kinase regulatory subunit gamma isoform X1 [K02649]
  PIK3R1 (129074590): phosphatidylinositol 3-kinase regulatory subunit alpha isoform X1 [K02649]
  PIK3R2 (129074969): phosphatidylinositol 3-kinase regulatory subunit beta [K02649]
  HRAS (129073113): GTPase HRas isoform X1 [K02833]
  129064134: son of sevenless [K03099]
  SOS1 (129066034): son of sevenless homolog 1 isoform X1 [K03099]
  POLK (129074622): DNA polymerase kappa isoform X1 [K03511; EC 2.7.7.7]
  GRB2 (129086587): growth factor receptor-bound protein 2 [K04364]
  BRAF (129062984): serine/threonine-protein kinase B-raf isoform X1 [K04365; EC 2.7.11.1]
  RAF1 (129088423): RAF proto-oncogene serine/threonine-protein kinase isoform X1 [K04366; EC 2.7.11.1]
  MAP2K1 (129064157): dual specificity mitogen-activated protein kinase kinase 1 [K04368; EC 2.7.12.2]
  MAP2K2 (129078155): dual specificity mitogen-activated protein kinase kinase 2 [K04369; EC 2.7.12.2]
  MAPK3 (129078069): mitogen-activated protein kinase 3 [K04371; EC 2.7.11.24]
  MAPK1 (129086248): mitogen-activated protein kinase 1 [K04371; EC 2.7.11.24]
  MYC (129084081): myc proto-oncogene protein [K04377]
  TGFBR2 (129088202): TGF-beta receptor type-2 [K04388; EC 2.7.11.30]
  GADD45A (129069921): growth arrest and DNA damage-inducible protein GADD45 alpha [K04402]
  GADD45B (129081112): growth arrest and DNA damage-inducible protein GADD45 beta [K04402]
  GADD45G (129082291): growth arrest and DNA damage-inducible protein GADD45 gamma [K04402]
  CRK (129070345): adapter molecule crk isoform X1 [K04438]
  CRKL (129086337): crk-like protein [K04438]
  TP53 (129072290): cellular tumor antigen p53 [K04451]
  AKT1 (129066231): RAC-alpha serine/threonine-protein kinase [K04456; EC 2.7.11.1]
  AKT3 (129073033): RAC-gamma serine/threonine-protein kinase [K04456; EC 2.7.11.1]
  AKT2 (129076641): RAC-beta serine/threonine-protein kinase [K04456; EC 2.7.11.1]
  MECOM (129076179): histone-lysine N-methyltransferase MECOM isoform X1 [K04462; EC 2.1.1.367]
  CHUK (129077110): inhibitor of nuclear factor kappa-B kinase subunit alpha isoform X1 [K04467; EC 2.7.11.10]
  CTBP2 (129077248): C-terminal-binding protein 2 isoform X1 [K04496; EC 1.1.1.428]
  CTBP1 (129077475): C-terminal-binding protein 1 isoform X1 [K04496; EC 1.1.1.428]
  SMAD4 (129078725): mothers against decapentaplegic homolog 4 [K04501]
  CCND1 (129068523): G1/S-specific cyclin-D1 [K04503]
  BCL2L1 (129070790): bcl-2-like protein 1 isoform X1 [K04570]
  TGFBR1 (129079398): TGF-beta receptor type-1 [K04674; EC 2.7.11.30]
  CBL (129085961): E3 ubiquitin-protein ligase CBL [K04707; EC 2.3.2.27]
  NFKBIA (129082066): NF-kappa-B inhibitor alpha [K04734]
  RELA (129068571): transcription factor p65 [K04735]
  HDAC2 (129067712): histone deacetylase 2 [K06067; EC 3.5.1.98]
  HDAC1 (129069270): histone deacetylase 1 [K06067; EC 3.5.1.98]
  SHC1 (129062405): SHC-transforming protein 1 [K06279]
  RB1 (129080865): retinoblastoma-associated protein isoform X1 [K06618]
  ABL1 (129079203): tyrosine-protein kinase ABL1 isoform X1 [K06619; EC 2.7.10.2]
  E2F3 (129085787): transcription factor E2F3 [K06620]
  CDKN1B (129085013): cyclin-dependent kinase inhibitor 1B [K06624]
  CDKN1A (129067419): cyclin-dependent kinase inhibitor 1 [K06625]
  MDM2 (129075868): E3 ubiquitin-protein ligase Mdm2 isoform X1 [K06643; EC 2.3.2.27]
  IKBKB (129064790): inhibitor of nuclear factor kappa-B kinase subunit beta isoform X1 [K07209; EC 2.7.11.10]
  IKBKG (129074378): NF-kappa-B essential modulator [K07210]
  PTPN11 (129087362): tyrosine-protein phosphatase non-receptor type 11 isoform X1 [K07293; EC 3.1.3.48]
  KRAS (129084969): GTPase KRas isoform X1 [K07827]
  NRAS (129063946): GTPase NRas [K07828]
  GAB2 (129072784): GRB2-associated-binding protein 2 [K08091]
  RUNX1 (129074356): runt-related transcription factor 1 isoform X1 [K08367]
  ARAF (129065223): serine/threonine-protein kinase A-Raf isoform X1 [K08845; EC 2.7.11.1]
  BCR (129086353): breakpoint cluster region protein [K08878; EC 2.7.11.1]
  E2F2 (129068981): transcription factor E2F2 [K09389]
  DDB2 (129081434): DNA damage-binding protein 2 [K10140]
  STAT5A (129087067): signal transducer and activator of transcription 5A [K11223]
  129086955: signal transducer and activator of transcription 5B [K11224]
  TGFB1 (129076675): transforming growth factor beta-1 proprotein [K13375]
  TGFB2 (129072973): transforming growth factor beta-2 proprotein isoform X1 [K13376]
  TGFB3 (129065729): transforming growth factor beta-3 proprotein [K13377]
  BAK1 (129066993): bcl-2 homologous antagonist/killer [K14021]
  SHC2 (129072430): SHC-transforming protein 2 [K17447]
  SHC3 (129082357): SHC-transforming protein 3 [K17448]
  SHC4 (129064266): SHC-transforming protein 4 [K17449]
  E2F1 (129070474): transcription factor E2F1 [K17454]
  SMAD3 (129064154): mothers against decapentaplegic homolog 3 [K23605]

Name of this pathway: Chronic myeloid leukemia - Pteronotus mesoamericanus (Parnell's mustached bat)
KEGG pathway ppam05220
Class: Human Diseases > Cancer: specific types
